Organism: Diploscapter pachys. Proteins placed by automatic annotation (unreviewed entries).

Sub-pathway: dimethylallyl diphosphate from isopentenyl diphosphate
Step 1 of 1: isopentenyl-diphosphate Delta-isomerase (EC 5.3.3.2). Genes: WR25_19539 (A0A2A2JEB6), WR25_10587 (A0A2A2JFB0)
  isopentenyl diphosphate = dimethylallyl diphosphate [RHEA:23284]

Pathway: dimethylallyl diphosphate biosynthesis (isoprenoid biosynthesis) in Diploscapter pachys.
